Pathway: RNA degradation - Mucilaginibacter sp. cycad4
KEGG pathway muy03018
Organism: Mucilaginibacter sp. cycad4 (Prokaryotes > Bacteria > Bacteroidota > Mucilaginibacter)
Projected from a reference pathway through KEGG orthologs, so not all of it need apply to this organism.
Class: Genetic Information Processing > Folding, sorting and degradation

Genes:
  eno (SNE26_18270): (GenBank) phosphopyruvate hydratase [K01689; EC 4.2.1.11]
  pnp (SNE26_12345): (GenBank) polyribonucleotide nucleotidyltransferase [K00962; EC 2.7.7.8]
  SNE26_13490: DEAD/DEAH box helicase [K11927; EC 5.6.2.7]
  SNE26_18280: DEAD/DEAH box helicase [K11927; EC 5.6.2.7]
  rnr (SNE26_11615): (GenBank) ribonuclease R [K12573; EC 3.1.13.1]
  SNE26_26085: DEAD/DEAH box helicase [K05592; EC 5.6.2.7]
  recQ (SNE26_10580): (GenBank) DNA helicase RecQ [K03654; EC 5.6.2.4]
  SNE26_13145: ATP-dependent DNA helicase RecQ [K03654; EC 5.6.2.4]
  recQ (SNE26_25400): (GenBank) DNA helicase RecQ [K03654; EC 5.6.2.4]
  rho (SNE26_04465): (GenBank) transcription termination factor Rho [K03628]
  rny (SNE26_27985): (GenBank) ribonuclease Y [K18682; EC 3.1.-.-]
  pfkA (SNE26_02155): (GenBank) 6-phosphofructokinase [K00850; EC 2.7.1.11]
  pfkA (SNE26_25290): (GenBank) 6-phosphofructokinase [K00850; EC 2.7.1.11]
  dnaK (SNE26_28845): (GenBank) molecular chaperone DnaK [K04043]
  groL (SNE26_19845): (GenBank) chaperonin GroEL [K04077; EC 5.6.1.7]
  ppk1 (SNE26_07440): (GenBank) polyphosphate kinase 1 [K00937; EC 2.7.4.1]
  ppk1 (SNE26_11700): (GenBank) polyphosphate kinase 1 [K00937; EC 2.7.4.1]
  SNE26_00525: HD domain-containing protein [K00974; EC 2.7.7.72, 3.1.3.-, 3.1.4.-]
  SNE26_07480
